Xylan degradation in Penicillium polonicum

Class: Glycan degradation. Proteins placed by automatic annotation (unreviewed entries).

Other members. Genes: PENPOL_c021G05220 (A0A1V6N7M2), PENPOL_c019G00191 (A0A1V6N872), PENPOL_c012G06514 (A0A1V6NDE1), PENPOL_c003G05571 (A0A1V6NTW8), PENPOL_c002G03897 (A0A1V6NXA0), PENPOL_c002G08713 (A0A1V6NXS8), PENPOL_c002G03075 (A0A1V6NXY1)
